# Adrenergic signaling in cardiomyocytes - Ficedula albicollis (collared flycatcher)
KEGG pathway fab04261
Organism: Ficedula albicollis (collared flycatcher) (Eukaryotes > Animals > Birds > Passeriformes)
The steps and any description are KEGG's general ones. This genome's genes are matched to them by orthology.
Class: Organismal Systems > Circulatory system

Interactions and regulation (reference wiring, genes placed by orthology):
  L-Noradrenaline activates ADRB1 and ADRB2.
  ADRB1 activates GNAS.
  GNAS activates ADCY1 group (ADCY1, ADCY2, ADCY5, ADCY6, ADCY7, ADCY8, ADCY9).
  ADCY1 group activates RAPGEF3/RAPGEF4.
  RAPGEF3/RAPGEF4 activates MAPK12 group (MAPK12, MAPK11, MAPK13, MAPK14).
  ADRB2 activates GNAS and GNAI3/GNAI2/GNAI1.
  GNAI3/GNAI2/GNAI1 activates MAPK1 and PIK3CG/PIK3R6/PIK3R5.
  PIK3CG/PIK3R6/PIK3R5 activates AKT1/AKT3.
  L-Adrenaline activates ADRB1 and ADRB2.
  Isoproterenol activates ADRB1 and ADRB2.
  KCNK2 binds POPDC1/POPDC2/POPDC3.
  3',5'-Cyclic AMP activates PRKACB and POPDC1/POPDC2/POPDC3.
  PRKACB activates ATP1A1 group (ATP1A1, ATP1B4, ATP1B3, ATP1B1, 101813385 [ATP1A]), SLC9A1, KCNQ1/KCNE1/101814520 [KCNQ1], ATP2B1 group (ATP2B1, ATP2B2, 101818557 [ATP2B], 101818810 [ATP2B]), SLC8A3/SLC8A1/SLC8A2, SCN4B/101819537 [SCN5A], CACNA1C group (CACNA1C, CACNA1D, CACNA1S, CACNB2, CACNB3, CACNB4, CACNA2D1, CACNA2D2, CACNA2D3, CACNA2D4, CACNG1, CACNG2, CACNG3, CACNG4, CACNG5, 101817703 [CACNA1F]), RYR2, PLN and CREB1 group (CREB1, ATF2, ATF4, CREB3L1, CREB3, CREB3L2, CREB3L3, CREB5) by phosphorylation.
  PLN binds ATP2A3/ATP2A2.
  PPP2CA group (PPP2CA, PPP2R2B, PPP2R2A, PPP2R2D, PPP2R2C, PPP2R3B, PPP2R3C, PPP2R3A, PPP2R5D, PPP2R5A, PPP2R5C, PPP2R5E, 101819607 [PPP2R1]) inhibits CACNA1C group and RYR2 by dephosphorylation.
  Calcium cation activates CALM1 group (CALM1, CALM2, CALML4, 101817508 [CALM]) and RYR2.
  CALM1 group activates CAMK2D group (CAMK2D, CAMK2A, CAMK2G, CAMK2B).
  CAMK2D group activates SCN4B/101819537 [SCN5A], CACNA1C group and RYR2 by phosphorylation.
  PPP1CA/PPP1CB/PPP1CC inhibits CACNA1C group and RYR2 by dephosphorylation.
  Calcium cation binds TNNC1.
  TNNC1 binds TNNT2.
  TNNT2 dissociates from ACTC1.
  ACTC1 binds MYH7 group (MYH7, MYL2, MYL3, 101807739 [MYH6_7], 101816985 [MYL4]).
  PPP1CA/PPP1CB/PPP1CC activates PLN by dephosphorylation.
  CREM inhibits BCL2 and CREB1 group.
  L-Noradrenaline activates ADRA1A/ADRA1B/ADRA1D.
  ADRA1A/ADRA1B/ADRA1D activates GNAQ.
  GNAQ activates PLCB2/PLCB4/PLCB1.
  PLCB2/PLCB4/PLCB1 activates Diacylglycerol and D-myo-Inositol 1,4,5-trisphosphate.
  Diacylglycerol activates PRKCA.
  PRKCA activates MAPK1.
  MAPK1 activates RPS6KA5.
  RPS6KA5 activates CREB1 group by phosphorylation.
  L-Adrenaline activates ADRA1A/ADRA1B/ADRA1D.
  AGT activates AGTR1/AGTR2.
  AGTR1/AGTR2 activates GNAQ.
  TPM1 group (TPM1, TPM3, TPM4, TPM2) binds ACTC1.
  Calcium cation activates PRKCA.

Genes:
  ADRB1 (101805929): adrenoceptor beta 1 [K04141]
  ADRB2 (101808483): adrenoceptor beta 2 [K04142]
  GNAS (101810765): GNAS complex locus [K04632]
  ADCY1 (101807752): adenylate cyclase 1 [K08041; EC 4.6.1.1]
  ADCY2 (101808400): adenylate cyclase 2 [K08042; EC 4.6.1.1]
  ADCY5 (101807084): adenylate cyclase 5 [K08045; EC 4.6.1.1]
  ADCY6 (101810909): adenylate cyclase 6 [K08046; EC 4.6.1.1]
  ADCY7 (101816007): adenylate cyclase 7 [K08047; EC 4.6.1.1]
  ADCY8 (101809046): adenylate cyclase 8 [K08048; EC 4.6.1.1]
  ADCY9 (101818533): adenylate cyclase 9 [K08049; EC 4.6.1.1]
  POPDC1 (101819623): blood vessel epicardial substance [K21108]
  POPDC2 (101809578): popeye domain containing 2 [K26206]
  POPDC3 (101809317): popeye domain containing 3 [K26207]
  KCNK2 (101815844): potassium two pore domain channel subfamily K member 2 [K04913]
  PRKACB (101821736): protein kinase cAMP-activated catalytic subunit beta [K04345; EC 2.7.11.11]
  ATP1A1 (101813002): ATPase Na+/K+ transporting subunit alpha 1 [K01539; EC 7.2.2.13]
  101813385: sodium/potassium-transporting ATPase subunit alpha-2-like [K01539; EC 7.2.2.13]
  ATP1B4 (101806172): ATPase Na+/K+ transporting family member beta 4 [K01540]
  ATP1B3 (101807834): ATPase Na+/K+ transporting subunit beta 3 [K01540]
  ATP1B1 (101813667): ATPase Na+/K+ transporting subunit beta 1 [K01540]
  SLC9A1 (101817623): solute carrier family 9 member A1 [K05742]
  101814520: potassium voltage-gated channel subfamily KQT member 1-like [K04926]
  KCNQ1 (101820344): potassium voltage-gated channel subfamily Q member 1 [K04926]
  KCNE1 (101818081): potassium voltage-gated channel subfamily E regulatory subunit 1 [K04894]
  ATP2B1 (101811123): ATPase plasma membrane Ca2+ transporting 1 [K05850; EC 7.2.2.10]
  101818557: plasma membrane calcium-transporting ATPase 3-like [K05850; EC 7.2.2.10]
  101818810: plasma membrane calcium-transporting ATPase 1-like [K05850; EC 7.2.2.10]
  ATP2B2 (101819826): ATPase plasma membrane Ca2+ transporting 2 [K05850; EC 7.2.2.10]
  SLC8A3 (101810176): solute carrier family 8 member A3 [K05849]
  SLC8A1 (101821181): solute carrier family 8 member A1 [K05849]
  SLC8A2 (101821580): sodium/calcium exchanger 2 [K05849]
  101819537: sodium channel protein type 5 subunit alpha-like [K04838]
  SCN4B (101818742): sodium voltage-gated channel beta subunit 4 [K04848]
  CACNA1C (101815051): calcium voltage-gated channel subunit alpha1 C [K04850]
  CACNA1D (101819434): calcium voltage-gated channel subunit alpha1 D [K04851]
  101817703: voltage-dependent L-type calcium channel subunit alpha-1F-like [K04853]
  CACNA1S (101821759): calcium voltage-gated channel subunit alpha1 S [K04857]
  CACNB2 (101815577): calcium voltage-gated channel auxiliary subunit beta 2 [K04863]
  CACNB3 (101811107): calcium voltage-gated channel auxiliary subunit beta 3 [K04864]
  CACNB4 (101815605): calcium voltage-gated channel auxiliary subunit beta 4 [K04865]
  CACNA2D1 (101820977): calcium voltage-gated channel auxiliary subunit alpha2delta 1 [K04858]
  CACNA2D2 (101819244): calcium voltage-gated channel auxiliary subunit alpha2delta 2 [K04859]
  CACNA2D3 (101821271): calcium voltage-gated channel auxiliary subunit alpha2delta 3 [K04860]
  CACNA2D4 (101816433): calcium voltage-gated channel auxiliary subunit alpha2delta 4 [K04861]
  CACNG1 (101810133): calcium voltage-gated channel auxiliary subunit gamma 1 [K04866]
  CACNG2 (101810094): calcium voltage-gated channel auxiliary subunit gamma 2 [K04867]
  CACNG3 (101810491): calcium voltage-gated channel auxiliary subunit gamma 3 [K04868]
  CACNG4 (101810381): calcium voltage-gated channel auxiliary subunit gamma 4 [K04869]
  CACNG5 (101810689): calcium voltage-gated channel auxiliary subunit gamma 5 [K04870]
  CALM1 (101808084): calmodulin 1 [K02183]
  CALM2 (101813679): calmodulin 2 [K02183]
  101817508: calmodulin, striated muscle [K02183]
  CALML4 (101818195): calmodulin like 4 [K02183]
  CAMK2D (101806876): calcium/calmodulin dependent protein kinase II delta [K04515; EC 2.7.11.17]
  CAMK2A (101810626): calcium/calmodulin dependent protein kinase II alpha [K04515; EC 2.7.11.17]
  CAMK2G (101812759): calcium/calmodulin dependent protein kinase II gamma [K04515; EC 2.7.11.17]
  CAMK2B (101817363): calcium/calmodulin dependent protein kinase II beta [K04515; EC 2.7.11.17]
  RYR2 (101815198): ryanodine receptor 2 [K04962]
  PPP2CA (101814178): protein phosphatase 2 catalytic subunit alpha [K04382; EC 3.1.3.16]
  101819607: serine/threonine-protein phosphatase 2A 65 kDa regulatory subunit A alpha isoform-like [K03456]
  PPP2R2B (101810844): protein phosphatase 2 regulatory subunit Bbeta [K04354]
  PPP2R2A (101812324): protein phosphatase 2 regulatory subunit Balpha [K04354]
  PPP2R2D (101814165): protein phosphatase 2 regulatory subunit Bdelta [K04354]
  PPP2R2C (101819160): protein phosphatase 2 regulatory subunit Bgamma [K04354]
  PPP2R3B (101814504): protein phosphatase 2 regulatory subunit B''beta [K11583]
  PPP2R3C (101818182): protein phosphatase 2 regulatory subunit B''gamma [K11583]
  PPP2R3A (101820288): protein phosphatase 2 regulatory subunit B''alpha [K11583]
  PPP2R5D (101814596): protein phosphatase 2 regulatory subunit B'delta [K11584]
  PPP2R5A (101819622): protein phosphatase 2 regulatory subunit B'alpha [K11584]
  PPP2R5C (101819817): protein phosphatase 2 regulatory subunit B'gamma [K11584]
  PPP2R5E (101822058): protein phosphatase 2 regulatory subunit B'epsilon [K11584]
  PPP1CA (101810420): protein phosphatase 1 catalytic subunit alpha [K06269; EC 3.1.3.16]
  PPP1CB (101813100): protein phosphatase 1 catalytic subunit beta [K06269; EC 3.1.3.16]
  PPP1CC (107603979): protein phosphatase 1 catalytic subunit gamma [K06269; EC 3.1.3.16]
  TNNC1 (101814424): troponin C1, slow skeletal and cardiac type [K05865]
  TNNT2 (101816095): troponin T2, cardiac type [K12045]
  TPM1 (101820946): tropomyosin 1 (alpha) [K10373]
  TPM3 (101817683): tropomyosin 3 [K09290]
  TPM4 (101809633): tropomyosin 4 [K10375]
  TPM2 (101821367): tropomyosin 2 (beta) [K10375]
  ACTC1 (101808145): actin, alpha, cardiac muscle 1 [K12314]
  101807739: myosin-6-like [K17751]
  MYH7 (101809654): myosin-7 [K17751]
  MYL2 (101808099): myosin light chain 2 [K10351]
  MYL3 (101820982): myosin light chain 3 [K12749]
  101816985: myosin light chain, embryonic [K12750]
  PLN (101812498): phospholamban [K05852]
  ATP2A3 (101815744): ATPase sarcoplasmic/endoplasmic reticulum Ca2+ transporting 3 [K05853; EC 7.2.2.10]
  ATP2A2 (101816264): ATPase sarcoplasmic/endoplasmic reticulum Ca2+ transporting 2 [K05853; EC 7.2.2.10]
  AGT (101818773): angiotensinogen [K09821]
  AGTR1 (101812375): angiotensin II receptor type 1 [K04166]
  AGTR2 (101812756): angiotensin II receptor type 2 [K04167]
  ADRA1A (101813194): adrenoceptor alpha 1A [K04135]
  ADRA1B (101814297): adrenoceptor alpha 1B [K04136]
  ADRA1D (101815531): adrenoceptor alpha 1D [K04137]
  GNAQ (101809288): guanine nucleotide-binding protein G(q) subunit alpha [K04634]
  PLCB2 (101806047): phospholipase C beta 2 [K05858; EC 3.1.4.11]
  PLCB4 (101812094): phospholipase C beta 4 [K05858; EC 3.1.4.11]
  PLCB1 (101816169): phospholipase C beta 1 [K05858; EC 3.1.4.11]
  PRKCA (101810891): protein kinase C alpha [K02677; EC 2.7.11.13]
  MAPK1 (101815088): mitogen-activated protein kinase 1 [K04371; EC 2.7.11.24]
  RPS6KA5 (101818385): ribosomal protein S6 kinase A5 [K04445; EC 2.7.11.1]
  CREB1 (101811066): cAMP responsive element binding protein 1 [K05870]
  ATF2 (101812575): activating transcription factor 2 [K04450]
  ATF4 (101814204): activating transcription factor 4 [K04374]
  CREB3L1 (101807577): cAMP responsive element binding protein 3 like 1 [K09048]
  CREB3 (101807611): cAMP responsive element binding protein 3 [K09048]
  CREB3L2 (101810924): cAMP responsive element binding protein 3 like 2 [K09048]
  CREB3L3 (101814634): cAMP responsive element binding protein 3 like 3 [K09048]
  CREB5 (101805839): cAMP responsive element binding protein 5 [K09047]
  CREM (101813801): cAMP responsive element modulator [K09052]
  BCL2 (101818228): BCL2, apoptosis regulator [K02161]
  RAPGEF3 (101814980): Rap guanine nucleotide exchange factor 3 [K08014]
  RAPGEF4 (101808736): Rap guanine nucleotide exchange factor 4 [K04351]
  MAPK12 (101807358): mitogen-activated protein kinase 12 [K04441; EC 2.7.11.24]
  MAPK11 (101814783): mitogen-activated protein kinase 11 [K04441; EC 2.7.11.24]
  MAPK13 (101817434): mitogen-activated protein kinase 13 [K04441; EC 2.7.11.24]
  MAPK14 (101819980): mitogen-activated protein kinase 14 [K04441; EC 2.7.11.24]
  GNAI3 (101806522): G protein subunit alpha i3 [K04630]
  GNAI2 (101807650): G protein subunit alpha i2 [K04630]
  GNAI1 (101818889): guanine nucleotide-binding protein G(i) subunit alpha-1 [K04630]
  PIK3CG (101811117): phosphatidylinositol-4,5-bisphosphate 3-kinase catalytic subunit gamma [K21289; EC 2.7.1.153]
  PIK3R6 (101814689): phosphoinositide-3-kinase regulatory subunit 6 [K21290]
  PIK3R5 (101818925): phosphoinositide-3-kinase regulatory subunit 5 [K21290]
  AKT1 (101814876): AKT serine/threonine kinase 1 [K04456; EC 2.7.11.1]
  AKT3 (101819472): AKT serine/threonine kinase 3 [K04456; EC 2.7.11.1]
